A KEGG organism pathway
Organism: Helicobacter pullorum (Prokaryotes > Bacteria > Campylobacterota > Helicobacter)
Projected from a reference pathway through KEGG orthologs, so not all of it need apply to this organism.
Only part of this genome's gene assignments is listed here.

## Reaction sequence 1
(1) D-Fructose 6-phosphate + D-Glyceraldehyde 3-phosphate <=> D-Erythrose 4-phosphate + D-Xylulose 5-phosphate (R01067, EC 2.2.1.1). Catalysed by transketolase: tktA (NCTC13154_00200).
(2) D-Erythrose 4-phosphate + D-Fructose 6-phosphate <=> Sedoheptulose 7-phosphate + D-Glyceraldehyde 3-phosphate. Sedoheptulose 7-phosphate + D-Glyceraldehyde 3-phosphate <=> D-Erythrose 4-phosphate + D-Fructose 6-phosphate (R08575, EC 2.2.1.2). Catalysed by transaldolase: tal (NCTC13154_00782).
(3) Sedoheptulose 7-phosphate + D-Glyceraldehyde 3-phosphate <=> D-Ribose 5-phosphate + D-Xylulose 5-phosphate (R01641, EC 2.2.1.1). Catalysed by transketolase: tktA.
(4) D-Xylulose 5-phosphate <=> D-Ribulose 5-phosphate. D-Ribulose 5-phosphate <=> D-Xylulose 5-phosphate (R01529, EC 5.1.3.1). Catalysed by ribulose-phosphate 3-epimerase: rep (NCTC13154_00252).
(5) D-Ribulose 5-phosphate <=> D-Ribose 5-phosphate. D-Ribose 5-phosphate <=> D-Ribulose 5-phosphate (R01056, EC 5.3.1.6). Catalysed by ribose 5-phosphate isomerase B: rpiB (NCTC13154_01674).

## Reaction sequence 2 (genes listed for only part of it)
(1) beta-D-Glucose 6-phosphate => D-Glucono-1,5-lactone 6-phosphate. Reaction R02736 or R10907.
(2) D-Glucono-1,5-lactone 6-phosphate => 6-Phospho-D-gluconate. Reaction R02035.
(3) 6-Phospho-D-gluconate => D-Ribulose 5-phosphate. Reaction R01528 or R10221.
(4) D-Ribulose 5-phosphate <=> D-Xylulose 5-phosphate. Reaction R01529 (rep), as in step 4 of reaction sequence 1.
(5) From the product of step 3: D-Ribulose 5-phosphate <=> D-Ribose 5-phosphate. Reaction R01056 (rpiB), as in step 5 of reaction sequence 1.
(6) D-Ribose 5-phosphate + D-Xylulose 5-phosphate <=> Sedoheptulose 7-phosphate + D-Glyceraldehyde 3-phosphate. Reaction R01641 (tktA), as in step 3 of reaction sequence 1.
(7) Sedoheptulose 7-phosphate + D-Glyceraldehyde 3-phosphate <=> D-Erythrose 4-phosphate + D-Fructose 6-phosphate. Reaction R08575 (tal), as in step 2 of reaction sequence 1.
(8) D-Erythrose 4-phosphate + D-Xylulose 5-phosphate <=> D-Fructose 6-phosphate + D-Glyceraldehyde 3-phosphate. Reaction R01067 (tktA), as in step 1 of reaction sequence 1.
(9) D-Fructose 6-phosphate <=> alpha-D-Glucose 6-phosphate. alpha-D-Glucose 6-phosphate <=> D-Fructose 6-phosphate (R13199, EC 5.3.1.9). Catalysed by glucose-6-phosphate isomerase: pgi (NCTC13154_00663).
(10) alpha-D-Glucose 6-phosphate <=> beta-D-Glucose 6-phosphate (R02739, EC 5.3.1.9). Catalysed by glucose-6-phosphate isomerase: pgi.

## Further reactions
- D-Fructose 1,6-bisphosphate <=> D-Glyceraldehyde 3-phosphate. D-Fructose 1,6-bisphosphate <=> Glycerone phosphate + D-Glyceraldehyde 3-phosphate (R01068, EC 4.1.2.13). Catalysed by fructose-bisphosphate aldolase, class II: fba (NCTC13154_00486).
- D-Ribose 5-phosphate <=> 5-Phospho-alpha-D-ribose 1-diphosphate. ATP + D-Ribose 5-phosphate <=> AMP + 5-Phospho-alpha-D-ribose 1-diphosphate (R01049, EC 2.7.6.1). Catalysed by ribose-phosphate pyrophosphokinase: prsA (NCTC13154_01152).
- D-Fructose 1,6-bisphosphate => D-Fructose 6-phosphate. D-Fructose 1,6-bisphosphate + H2O <=> D-Fructose 6-phosphate + Orthophosphate (R00762, EC 3.1.3.11). Catalysed by fructose-1,6-bisphosphatase I: fbp (NCTC13154_00253).
- alpha-D-Glucose 6-phosphate <=> beta-D-Fructose 6-phosphate (R02740, EC 5.3.1.9). Catalysed by glucose-6-phosphate isomerase: pgi.
- alpha-D-Ribose 1-phosphate <=> D-Ribose 5-phosphate (R01057, EC 5.4.2.2). Catalysed by phosphomannomutase / phosphoglucomutase: glmM_1 (NCTC13154_00673).

Name of this pathway: Pentose phosphate pathway - Helicobacter pullorum
KEGG pathway hpul00030
Class: Metabolism > Carbohydrate metabolism

## Modules complete in this genome
- PRPP biosynthesis, ribose-5P => PRPP (M00005)
- Pentose phosphate pathway, non-oxidative phase, fructose-6P => ribose-5P (M00007)
